Organism: Eucalyptus grandis

Inferred computationally, by protein orthology, from the curated rice pathway; names of forms and residue numbers follow that pathway's proteins.

Steps (the source gives no order; links and order are inferred where one step's product is used by another):

(1) SnRK2 + ATP => phospho-SnRK2 + ADP
Inputs: ATP + Homologues of SnRK2-like
Outputs: ADP + Homologues of phospho-SnRK2 like
Location: cytosol
Enzyme or catalyst: Homologues of SnRK2-like, protein kinase activity
Where:
  Homologues of SnRK2-like = any of LOC104418604, LOC104418766
  Homologues of phospho-SnRK2 like = any of phospho-EUGRSUZ_I00977 (LOC104418604), phospho-EUGRSUZ_I01180 (LOC104418766)
  phospho-EUGRSUZ_I00977 (LOC104418604): with phosphorylated residue
  phospho-EUGRSUZ_I01180 (LOC104418766): with phosphorylated residue
Followed by: step 3

(2) CPK6-like + 6 Ca++ -> activated CPK6-like
Inputs: 4 Ca2+ + Homologues of CPK6 like
Outputs: Activated CPK6 like
Location: cytosol
Inhibited by: PP2C
Where:
  Homologues of CPK6 like = any of LOC104415916, LOC104419049
  Activated CPK6 like = complex of 4 Ca2+, Homologues of CPK6 like
  PP2C = any of Homologues of PP2C-30, Homologues of PP2C-like
  Homologues of PP2C-30 = any of LOC104454324, LOC104422463
  Homologues of PP2C-like = any of LOC104438067, LOC104450004, LOC104437865
Followed by: step 3

(3) SLAC1-like + ATP => phospho-SLAC1-like + ATP
Inputs: ATP [cytosol] + LOC104443150 [plasma membrane]
Outputs: ADP [cytosol] + phospho-EUGRSUZ_D01960 (LOC104443150) [plasma membrane]
Enzyme or catalyst: Homologues of phospho-SnRK2 like [cytosol], protein kinase activity
Activated by: Activated CPK6 like [cytosol]
Where:
  phospho-EUGRSUZ_D01960 (LOC104443150): with phosphorylated residue

(4) PP2C and SAPK8 form an PP2C:SAPK8 complex
Inputs: PP2C + Homologues of SnRK2-like
Outputs: PP2C:SnRK2 heterodimer
Location: cytosol
Where:
  PP2C:SnRK2 heterodimer = complex of PP2C, Homologues of SnRK2-like

(5) KAT1-like + ATP -> phospho-KAT1-like + ADP
Inputs: LOC104444829 [plasma membrane] + ATP [cytosol]
Outputs: ADP [cytosol] + phospho-EUGRSUZ_E02396 (LOC104444829) [plasma membrane]
Where:
  phospho-EUGRSUZ_E02396 (LOC104444829): with phosphorylated residue

Participating genes (11): LOC104415916, LOC104418604, LOC104418766, LOC104419049, LOC104422463, LOC104437865, LOC104438067, LOC104443150, LOC104444829, LOC104450004, LOC104454324

These steps make up the pathway: Abscisic acid (ABA) mediated signaling
Plant Reactome R-EGR-3899351; GO: abscisic acid-activated signaling pathway (GO:0009738)

Part of: ABA biosynthesis and mediated signaling; Response to Drought; HSFA7/ HSFA6B-regulatory network-induced by drought and ABA.; Response to salinity